EMBL GEMs Runella zeae DSM 19591: Nitrogen metabolism
Organism: Runella zeae DSM 19591
10 reactions and 6 genes.
The model file names no subsystems; reactions are grouped by the subsystem or pathway that their identifiers have in BiGG, VMH, KEGG or MetaCyc, so a group may be only a fragment of its pathway.

1. Agmatine deaminase (AGMDA), EC 3.5.3.12
   Agmatine + H2O => H+ + Ammonium + N-Carbamoylputrescine  (cytosol)
   Genes: WP_028666536.1

2. N-carbamoylputrescine amidohydrolase (CBPAH)
   2 H+ + 2 H2O + N-Carbamoylputrescine => Bicarbonate + Ammonium + Putrescine  (cytosol)
   Genes: WP_028667183.1

3. Allantoinase (ALLTN), EC 3.5.2.5
   Allantoin + H2O => Allantoate + H+  (cytosol)
   Genes: WP_028667628.1

4. GLYCL 2 (GLYCL_2), EC 2.1.2.10
   CO2 + 5,10-Methylenetetrahydrofolate + Nicotinamide adenine dinucleotide - reduced + Ammonium => Glycine + Nicotinamide adenine dinucleotide + 5,6,7,8-Tetrahydrofolate  (cytosol)
   Genes: WP_028667415.1

5. Carboxylic acid dissociation (H2CO3D)
   CO2 + H2O <=> Carbonic acid  (cytosol)
   Genes: WP_028667644.1

6. Ferredoxin-nitrate reductase (NAR_syn), EC 1.7.7.2
   2 H+ + Nitrate + 2 Reduced ferredoxin => H2O + Nitrite + 2 Oxidized ferredoxin  (cytosol)
   Genes: WP_028667175.1

7. Nitrate reductase (Ubiquinol-8) (NO3R1bpp)
   Ubiquinol-8 [cytosol] + Nitrate [periplasm] => Ubiquinone-8 [cytosol] + H2O [periplasm] + Nitrite [periplasm]

8. Nitrite Reductase (Ubiquinole-8, periplasm) (NTRIR3pp)
   3 Ubiquinol-8 [cytosol] + 2 H+ [periplasm] + Nitrite [periplasm] => 3 Ubiquinone-8 [cytosol] + 2 H2O [periplasm] + Ammonium [periplasm]

9. Nitrite Reductase (Menaquinole-8, periplasm) (NTRIR4pp)
   3 Menaquinol 8 [cytosol] + 2 H+ [periplasm] + Nitrite [periplasm] => 3 Menaquinone 8 [cytosol] + 2 H2O [periplasm] + Ammonium [periplasm]

10. Ureidoglycolate hydrolase (UGLYCH), EC 3.5.3.19
   2 H+ + H2O + (-)-Ureidoglycolate => CO2 + Glyoxylate + 2 Ammonium  (cytosol)

Genes: WP_028666536.1, WP_028667628.1, WP_028667183.1, WP_028667415.1, WP_028667644.1, WP_028667175.1